L-valine biosynthesis in Candidatus Thiomargarita nelsonii

Class: Amino-acid biosynthesis. Proteins placed by automatic annotation (unreviewed entries).

Sub-pathway: L-valine from pyruvate
Step 1 of 4: acetolactate synthase (EC 2.2.1.6). Genes: PN36_17145 (A0A0A6PAK6), PN36_17140 (A0A4E0QUZ2)
  2 pyruvate + H(+) = (2S)-2-acetolactate + CO2 [RHEA:25249]
Step 2 of 4: ketol-acid reductoisomerase (NADP(+)) (EC 1.1.1.86); ketol-acid reductoisomerase [NAD(P)(+)] (EC 1.1.1.383). Genes: ilvC (PN36_17170, A0A0A6PLW5)
  (2R)-2,3-dihydroxy-3-methylbutanoate + NADP(+) = (2S)-2-acetolactate + NADPH + H(+) [RHEA:22068]
  (2R,3R)-2,3-dihydroxy-3-methylpentanoate + NADP(+) = (S)-2-ethyl-2-hydroxy-3-oxobutanoate + NADPH + H(+) [RHEA:13493]
Step 3 of 4: dihydroxy-acid dehydratase (EC 4.2.1.9). Genes: ilvD (PN36_00180, A0A0A6RYP4)
  (2R)-2,3-dihydroxy-3-methylbutanoate = 3-methyl-2-oxobutanoate + H2O [RHEA:24809]
  (2R,3R)-2,3-dihydroxy-3-methylpentanoate = (S)-3-methyl-2-oxopentanoate + H2O [RHEA:27694]
Step 4 of 4: branched-chain-amino-acid transaminase (EC 2.6.1.42). Genes: ilvE (PN36_31145, A0A0A6P464)
  L-leucine + 2-oxoglutarate = 4-methyl-2-oxopentanoate + L-glutamate [RHEA:18321]
  L-isoleucine + 2-oxoglutarate = (S)-3-methyl-2-oxopentanoate + L-glutamate [RHEA:24801]
  L-valine + 2-oxoglutarate = 3-methyl-2-oxobutanoate + L-glutamate [RHEA:24813]
